MapMan bin: Protein biosynthesis > ribosome biogenesis > large ribosomal subunit (LSU) > LSU proteome > component eL13
Species: Marchantia polymorpha
Database: MapMan bin assignment (MapMan store resource 538)
Identifier: 17.1.2.1.11
Parent bin: Protein biosynthesis > ribosome biogenesis > large ribosomal subunit (LSU) > LSU proteome

Genes assigned to this bin (2):
- mapoly0005s0116
- mapoly0055s0071
